# Coronavirus disease - COVID-19 - Vicugna pacos (alpaca)
KEGG pathway vpc05171
Organism: Vicugna pacos (alpaca) (Eukaryotes > Animals > Mammals > Artiodactyla)
Derived from the reference map by orthology, which does not show that the pathway is active here.
Class: Human Diseases > Infectious disease: viral

Coronavirus disease of 2019 (COVID-19) is a highly contagious respiratory infection that is caused by the severe acute respiratory syndrome coronavirus 2 (SARS-CoV-2). SARS-CoV-2 infects alveolar epithelial cells [mainly alveolar epithelial type 2 (AEC2) cells] through the angiotensin-converting enzyme 2 (ACE2) receptor. Upon the occupancy of ACE2 by SARS-CoV-2, the increased serum level of free Angiotensin II (Ang II) due to a reduction of ACE2-mediated degradation promotes activation of the NF-kappa B pathway via Ang II type 1 receptor (AT1R), followed by  interleukin-6 (IL-6) production. SARS-CoV-2 also activates the innate immune system; macrophage stimulation triggers the overproduction of pro-inflammatory cytokines, including IL-6, and the "cytokine storm", which results in systemic inflammatory response syndrome and multiple organ failure. The combined effects of complement activation, dysregulated neutrophilia, endothelial injury, and hypercoagulability appear to be intertwined to drive the severe features of COVID-19.

Interactions and regulation (reference wiring, genes placed by orthology)
* Angiotensin II activates AGTR1.
* ACE2 has lost its interaction with Angiotensin (1-7).
* Angiotensin (1-7) has lost its interaction with MAS1.
* CYBB activates Superoxide/Hydrogen peroxide.
* Superoxide/Hydrogen peroxide activates NFKB1/RELA.
* NFKB1/RELA induces expression of TNF, IL6, IL1B, IL12A/IL12B, MMP3, MMP1, 102526463 [CCL2] and CXCL8.
* TNF activates TNFRSF1A.
* TNFRSF1A indirectly activates NFKBIA/NFKBIB.
* HBEGF activates EGFR.
* ADAM17 activates TNF, HBEGF and IL6R.
* RNA has lost its interaction with the complex of RPS2 group (RPS2, RPS3, RPS3A, RPS5, RPS6, RPS7, RPS8, RPS9, RPS10, RPS11, RPS12, RPS13, RPS14, RPS15, RPS15A, RPS16, RPS17, RPS18, RPS19, RPS20, RPS21, RPS23, RPS24, RPS27A, RPS28, RPS29, FAU, 107034099 [RP-S2e], 116277743 [RP-S2e], 102530582 [RP-S4e], 102539340 [RP-S11e], 102545667 [RP-S13e], 116285175 [RP-S15e], 102536368 [RP-S23e], 102532070 [RP-S24e], 116282423 [RP-S27e], 102529613 [RP-S29e], 102546051 [RP-SAe], 107034588 [RP-SAe]) + RPL3 group (RPL3, RPL3L, RPL4, RPL5, RPL6, RPL7, RPL7A, RPL8, RPL9, RPL10, RPL10L, RPL11, RPL12, RPL13, RPL13A, RPL14, RPL15, RPL18, RPL18A, RPL19, RPL21, RPL22, RPL22L1, RPL23, RPL23A, RPL24, RSL24D1, RPL26, RPL26L1, RPL27, RPL27A, RPL28, RPL31, RPL32, RPL34, RPL35, RPL35A, RPL36, RPL37, RPL38, UBA52, UBC, RPL36A, RPL36AL, RPLP0, RPLP2, 102529173 [RP-L6e], 102524672 [RP-L10e], 102536796 [RP-L10e], 102531933 [RP-L13e], 102541901 [RP-L17e], 116282707 [RP-L21e], 102526879 [RP-L23Ae], 102543241 [RP-L32e], 102534214 [RP-L37e], 102524806 [RP-L37Ae], 102526430 [RP-L37Ae], 116277174 [RP-L37Ae], 102542362 [RP-L39e]).
* IL6 activates IL6R.
* IL6R activates IL6ST.
* IL6ST activates JAK1.
* JAK1 activates STAT3.
* STAT3 activates NFKB1/RELA.
* IL6 activates the complex of IL6R + IL6ST.
* The complex of IL6R + IL6ST activates JAK1.
* SYK activates PIK3CD group (PIK3CD, PIK3CB, PIK3CA, PIK3R1, PIK3R3, PIK3R2) and PLCG1/PLCG2.
* PLCG1/PLCG2 activates Diacylglycerol.
* Diacylglycerol activates PRKCA/PRKCB/PRKCG.
* TLR2/TLR4 activates MYD88.
* MYD88 activates IRAK1/IRAK4.
* IRAK1/IRAK4 activates TRAF6.
* TRAF6 activates the complex of MAP3K7 + TAB2.
* TLR7/TLR8 activates IRAK1/IRAK4.
* TLR3 activates TRAF3.
* TRAF3 activates the complex of IKBKE + TBK1.
* The complex of IKBKE + TBK1 activates IRF3 by phosphorylation.
* IRF3 induces expression of 102539757 [IFNA] group (102539757 [IFNA], 102540000 [IFNA], 102544554 [IFNA], 116280218 [IFNA]) and IFNB1.
* MAP3K7 indirectly activates MAPK8/MAPK10/MAPK9.
* MAP3K7 activates CHUK/IKBKB/IKBKG by phosphorylation.
* MAPK8/MAPK10/MAPK9 activates JUN/FOS by phosphorylation.
* CHUK/IKBKB/IKBKG phosphorylates NFKBIB/NFKBIA.
* NFKB1/RELA induces expression of NLRP3.
* ISG15 binds IFIH1.
* IFIH1 activates MAVS.
* MAVS activates TRAF3.
* RIGI activates MAVS.
* CASP1 activates IL1B.
* ISG15 binds IRF3.
* CGAS activates Cyclic GMP-AMP.
* Cyclic GMP-AMP activates STING1.
* STING1 binds TBK1.
* TBK1 activates IRF3.
* IFNAR1/IFNAR2 binds JAK1/TYK2.
* JAK1/TYK2 activates STAT1 and STAT2 by phosphorylation.
* STAT2 binds IRF9.
* IRF9 induces expression of ADAR, 102530627 [OAS], MX1/MX2 and EIF2AK2.
* STAT1 binds IRF9.
* C1QA group (C1QA, C1QB, C1QC, C1R, C1S) activates C2 and C4A.
* CFB activates C3.
* C3 activates C3AR1.
* C5 activates C5 group (C5, C6, C7, C8A, C8B, C8G, C9) and C5AR1.
* C5AR1 indirectly activates SELP and VWF.
* C6 group (C6, C7, C8A, C8B, C8G, C9) activates C5 group.
* MBL2/102543407 [MBL] activates MASP1/MASP2.
* MASP1/MASP2 activates MASP1 and F2.
* MASP1 activates CFD.
* CFD activates C3.
* F2 activates F13A1/F13B.

Genes
* PIK3CD (102524821): phosphatidylinositol 4,5-bisphosphate 3-kinase catalytic subunit delta isoform [K00922; EC 2.7.1.153]
* PIK3CB (102540289): phosphatidylinositol 4,5-bisphosphate 3-kinase catalytic subunit beta isoform [K00922; EC 2.7.1.153]
* PIK3CA (102543068): phosphatidylinositol 4,5-bisphosphate 3-kinase catalytic subunit alpha isoform [K00922; EC 2.7.1.153]
* PLCG1 (102542680): 1-phosphatidylinositol 4,5-bisphosphate phosphodiesterase gamma-1 isoform X1 [K01116; EC 3.1.4.11]
* ACE (102532894): angiotensin-converting enzyme isoform X2 [K01283; EC 3.4.15.1]
* F2 (102534618): prothrombin isoform X2 [K01313; EC 3.4.21.5]
* C1R (102534527): complement C1r subcomponent isoform X2 [K01330; EC 3.4.21.41]
* C1S (102534279): complement C1s subcomponent [K01331; EC 3.4.21.42]
* C2 (102528144): complement C2 [K01332; EC 3.4.21.43]
* CFD (102525040): complement factor D isoform X1 [K01334; EC 3.4.21.46]
* CFB (102528827): complement factor B [K01335; EC 3.4.21.47]
* CASP1 (102539634): caspase-1 [K01370; EC 3.4.22.36]
* MMP1 (102528439): interstitial collagenase [K01388; EC 3.4.24.7]
* MMP3 (102528182): stromelysin-1 [K01394; EC 3.4.24.17]
* NFKB1 (102532161): nuclear factor NF-kappa-B p105 subunit isoform X1 [K02580]
* NFKBIB (102531744): LOW QUALITY PROTEIN: NF-kappa-B inhibitor beta [K02581]
* PIK3R1 (102532395): phosphatidylinositol 3-kinase regulatory subunit alpha isoform X1 [K02649]
* PIK3R3 (102536225): phosphoinositide-3-kinase regulatory subunit alpha/beta/delta [K02649]
* PIK3R2 (102536302): phosphatidylinositol 3-kinase regulatory subunit beta [K02649]
* PRKCA (102541926): protein kinase C alpha type isoform X2 [K02677; EC 2.7.11.13]
* 102524672: large subunit ribosomal protein L10e [K02866]
* RPL10 (102535899): large subunit ribosomal protein L10e [K02866]
* 102536796: large subunit ribosomal protein L10e [K02866]
* RPL10L (102544369): large subunit ribosomal protein L10e [K02866]
* RPL11 (102535029): large subunit ribosomal protein L11e [K02868]
* RPL12 (102526883): large subunit ribosomal protein L12e [K02870]
* RPL13A (102537316): large subunit ribosomal protein L13Ae [K02872]
* RPL13 (102531805): large subunit ribosomal protein L13e [K02873]
* 102531933: large subunit ribosomal protein L13e [K02873]
* RPL14 (102544036): large subunit ribosomal protein L14e [K02875]
* RPL15 (102527924): 60S ribosomal protein L15 [K02877]
* 102541901: LOW QUALITY PROTEIN: 60S ribosomal protein L17-like [K02880]
* RPL18A (102537685): large subunit ribosomal protein L18Ae [K02882]
* RPL18 (102525298): large subunit ribosomal protein L18e [K02883]
* RPL19 (102536456): large subunit ribosomal protein L19e [K02885]
* RPL21 (102525301): large subunit ribosomal protein L21e [K02889]
* 116282707: large subunit ribosomal protein L21e [K02889]
* RPL22 (102540837): large subunit ribosomal protein L22e [K02891]
* RPL22L1 (102541691): large subunit ribosomal protein L22e [K02891]
* 102526879: large subunit ribosomal protein L23Ae [K02893]
* RPL23A (102527862): large subunit ribosomal protein L23Ae [K02893]
* RPL23 (102534634): large subunit ribosomal protein L23e [K02894]
* RPL24 (102529859): large subunit ribosomal protein L24e [K02896]
* RSL24D1 (102537913): large subunit ribosomal protein L24e [K02896]
* RPL26 (102525350): large subunit ribosomal protein L26e [K02898]
* RPL26L1 (102538635): large subunit ribosomal protein L26e [K02898]
* RPL27A (102544936): large subunit ribosomal protein L27Ae [K02900]
* RPL27 (102533532): large subunit ribosomal protein L27e [K02901]
* RPL28 (102530414): large subunit ribosomal protein L28e [K02903]
* RPL31 (102543621): large subunit ribosomal protein L31e [K02910]
* RPL32 (102543060): 60S ribosomal protein L32 [K02912]
* 102543241: 60S ribosomal protein L32-like [K02912]
* RPL34 (102540833): large subunit ribosomal protein L34e [K02915]
* RPL35A (102531189): large subunit ribosomal protein L35Ae [K02917]
* RPL35 (102533418): large subunit ribosomal protein L35e [K02918]
* RPL36 (102529034): large subunit ribosomal protein L36e [K02920]
* 102524806: putative 60S ribosomal protein L37a [K02921]
* 102526430: putative 60S ribosomal protein L37a [K02921]
* 116277174: 60S ribosomal protein L37a-like [K02921]
* 102534214: large subunit ribosomal protein L37e [K02922]
* RPL37 (102535663): large subunit ribosomal protein L37e [K02922]
* RPL38 (102526089): large subunit ribosomal protein L38e [K02923]
* 102542362: 60S ribosomal protein L39-like [K02924]
* RPL3 (102530638): large subunit ribosomal protein L3e [K02925]
* RPL3L (102544133): large subunit ribosomal protein L3e [K02925]
* UBA52 (102532892): ubiquitin-60S ribosomal protein L40 isoform X4 [K02927]
* UBC (107034080): uncharacterized protein LOC107034080 [K02927]
* RPL36A (102534363): large subunit ribosomal protein L44e [K02929]
* RPL36AL (102543274): large subunit ribosomal protein L44e [K02929]
* RPL4 (102530644): large subunit ribosomal protein L4e [K02930]
* RPL5 (102526139): large subunit ribosomal protein L5e [K02932]
* 102529173: large subunit ribosomal protein L6e [K02934]
* RPL6 (102530882): large subunit ribosomal protein L6e [K02934]
* RPL7A (102534885): large subunit ribosomal protein L7Ae [K02936]
* RPL7 (102542443): large subunit ribosomal protein L7e [K02937]
* RPL8 (102541829): large subunit ribosomal protein L8e [K02938]
* RPL9 (102541230): large subunit ribosomal protein L9e [K02940]
* RPLP0 (102545458): large subunit ribosomal protein LP0 [K02941]
* RPLP2 (116279181): large subunit ribosomal protein LP2 [K02943]
* RPS10 (102525761): small subunit ribosomal protein S10e [K02947]
* RPS11 (102537074): small subunit ribosomal protein S11e [K02949]
* 102539340: small subunit ribosomal protein S11e [K02949]
* RPS12 (102540682): small subunit ribosomal protein S12e [K02951]
* RPS13 (102536187): small subunit ribosomal protein S13e [K02953]
* 102545667: small subunit ribosomal protein S13e [K02953]
* RPS14 (102543876): small subunit ribosomal protein S14e [K02955]
* RPS15A (102531314): small subunit ribosomal protein S15Ae [K02957]
* RPS15 (102543881): small subunit ribosomal protein S15e [K02958]
* 116285175: small subunit ribosomal protein S15e [K02958]
* RPS16 (102527880): small subunit ribosomal protein S16e [K02960]
* RPS17 (102537345): small subunit ribosomal protein S17e [K02962]
* RPS18 (102532907): small subunit ribosomal protein S18e [K02964]
* RPS19 (102528019): small subunit ribosomal protein S19e [K02966]
* RPS20 (102538498): small subunit ribosomal protein S20e [K02969]
* RPS21 (116284306): small subunit ribosomal protein S21e [K02971]
* RPS23 (102531172): small subunit ribosomal protein S23e [K02973]
* 102536368: small subunit ribosomal protein S23e [K02973]
* 102532070: small subunit ribosomal protein S24e [K02974]
* RPS24 (102542006): small subunit ribosomal protein S24e [K02974]
* RPS27A (102527818): ubiquitin-40S ribosomal protein S27a [K02977]
* 116282423: 40S ribosomal protein S27-like [K02978]
* RPS28 (102540485): small subunit ribosomal protein S28e [K02979]
* 102529613: small subunit ribosomal protein S29e [K02980]
* RPS29 (107033135): small subunit ribosomal protein S29e [K02980]
* RPS2 (102544669): 40S ribosomal protein S2 [K02981]
* 107034099: LOW QUALITY PROTEIN: 40S ribosomal protein S2-like [K02981]
* 116277743: 40S ribosomal protein S2 [K02981]
* FAU (102526505): small subunit ribosomal protein S30e [K02983]
* RPS3A (102534522): small subunit ribosomal protein S3Ae [K02984]
* RPS3 (102544933): 40S ribosomal protein S3 [K02985]
* 102530582: 40S ribosomal protein S4, X isoform-like [K02987]
* RPS5 (102538406): small subunit ribosomal protein S5e [K02989]
* RPS6 (102541636): small subunit ribosomal protein S6e [K02991]
* RPS7 (102533360): small subunit ribosomal protein S7e [K02993]
* RPS8 (102527437): small subunit ribosomal protein S8e [K02995]
* RPS9 (102545950): small subunit ribosomal protein S9e [K02997]
* 102546051: LOW QUALITY PROTEIN: 40S ribosomal protein SA-like [K02998]
* 107034588: 40S ribosomal protein SA-like [K02998]
* TNF (102541924): tumor necrosis factor [K03156]
* TNFRSF1A (102544341): tumor necrosis factor receptor superfamily member 1A [K03158]
* TRAF3 (102529156): TNF receptor-associated factor 3 [K03174]
* TRAF6 (102540938): TNF receptor-associated factor 6 [K03175; EC 2.3.2.27]
* VWF (102543814): LOW QUALITY PROTEIN: von Willebrand factor [K03900]
* FGA (102526647): fibrinogen alpha chain [K03903]
* FGB (102526388): fibrinogen beta chain [K03904]
* FGG (102526900): fibrinogen gamma chain isoform X2 [K03905]
* F13B (102532392): coagulation factor XIII B polypeptide [K03906]
* F13A1 (102533386): coagulation factor XIII A chain [K03917; EC 2.3.2.13]
* C1QA (102532051): complement C1q subcomponent subunit A [K03986]
* C1QB (102532306): complement C1q subcomponent subunit B [K03987]
* C1QC (102545492): complement C1q subcomponent subunit C [K03988]
* C4A (102526087): complement C4 [K03989]
* C3 (102545824): LOW QUALITY PROTEIN: complement C3 [K03990]
* MBL2 (102539254): mannose-binding lectin [K03991]
* 102543407: mannose-binding lectin [K03991]
* MASP1 (102527442): mannan-binding lectin serine protease 1 [K03992; EC 3.4.21.-]
* MASP2 (102529062): mannan-binding lectin serine protease 2 isoform X1 [K03993; EC 3.4.21.104]
* C5 (102544329): complement C5 [K03994]
* C6 (102536433): complement component 6 [K03995]
* C7 (102535918): complement component 7 [K03996]
* C8A (102539954): complement component 8 subunit alpha [K03997]
* C8B (102540196): complement component 8 subunit beta [K03998]
* C8G (102537286): complement component 8 subunit gamma [K03999]
* C9 (102542140): complement component 9 [K04000]
* C3AR1 (102528748): C3a anaphylatoxin chemotactic receptor [K04009]
* C5AR1 (102534914): C5a anaphylatoxin chemotactic receptor 1 [K04010]
* AGTR1 (102531032): type-1 angiotensin II receptor [K04166]
* MAS1 (102542263): proto-oncogene Mas [K04303]
* EGFR (102538051): LOW QUALITY PROTEIN: epidermal growth factor receptor [K04361; EC 2.7.10.1]
* MAPK1 (102528720): mitogen-activated protein kinase 1 [K04371; EC 2.7.11.24]
* MAPK3 (102536713): mitogen-activated protein kinase 3 [K04371; EC 2.7.11.24]
* FOS (102533186): proto-oncogene c-Fos [K04379]
* TAB2 (102534039): TGF-beta-activated kinase 1 and MAP3K7-binding protein 2 isoform X1 [K04404]
* MAP3K7 (102534059): mitogen-activated protein kinase kinase kinase 7 isoform X1 [K04427; EC 2.7.11.25]
* MAPK8 (102528221): mitogen-activated protein kinase 8 isoform X1 [K04440; EC 2.7.11.24]
* MAPK10 (102539859): mitogen-activated protein kinase 10 [K04440; EC 2.7.11.24]
* MAPK9 (102543430): mitogen-activated protein kinase 9 isoform X1 [K04440; EC 2.7.11.24]
* MAPK12 (102525219): mitogen-activated protein kinase 12 isoform X7 [K04441; EC 2.7.11.24]
* MAPK11 (102531650): mitogen-activated protein kinase 11 isoform X1 [K04441; EC 2.7.11.24]
* MAPK14 (102540698): mitogen-activated protein kinase 14 [K04441; EC 2.7.11.24]
* MAPK13 (102541290): mitogen-activated protein kinase 13 isoform X1 [K04441; EC 2.7.11.24]
* JUN (102541687): LOW QUALITY PROTEIN: transcription factor AP-1 [K04448]
* CHUK (102534431): LOW QUALITY PROTEIN: inhibitor of nuclear factor kappa-B kinase subunit alpha [K04467; EC 2.7.11.10]
* IL1B (102529565): interleukin-1 beta [K04519]
* STAT3 (102541847): signal transducer and activator of transcription 3 isoform X1 [K04692]
* IRF9 (102540123): interferon regulatory factor 9 [K04693]
* MYD88 (102538305): myeloid differentiation primary response protein MyD88 isoform X1 [K04729]
* IRAK1 (102529835): interleukin-1 receptor-associated kinase 1 [K04730; EC 2.7.11.1]
* IRAK4 (102544486): interleukin-1 receptor-associated kinase 4 [K04733; EC 2.7.11.1]
* NFKBIA (102524630): NF-kappa-B inhibitor alpha [K04734]
* RELA (102540197): transcription factor p65 isoform X1 [K04735]
* IL6R (102528567): interleukin-6 receptor subunit alpha [K05055]
* IL6ST (102529144): interleukin-6 receptor subunit beta [K05060]
* IFNAR1 (102530410): interferon alpha/beta receptor 1 [K05130]
* IFNAR2 (102525504): interferon alpha/beta receptor 2 isoform X1 [K05131]
* TLR3 (102525148): toll-like receptor 3 [K05401]
* TLR7 (102541655): toll-like receptor 7 [K05404]
* IL6 (102529729): interleukin-6 [K05405]
* IL12A (102530946): interleukin-12 subunit alpha [K05406]
* TBK1 (102530199): serine/threonine-protein kinase TBK1 isoform X1 [K05410; EC 2.7.11.10]
* IRF3 (102536109): interferon regulatory factor 3 isoform X1 [K05411]
* 102539757: interferon alpha-1-like [K05414]
* 102540000: interferon alpha-6-like [K05414]
* 102544554: interferon alpha-1-like [K05414]
* 116280218: interferon alpha-1-like [K05414]
* IFNB1 (102540243): interferon beta [K05415]
* CSF3 (102543092): granulocyte colony-stimulating factor [K05423]
* IL12B (102543998): interleukin-12 subunit beta [K05425]
* CSF2 (102543825): granulocyte-macrophage colony-stimulating factor [K05427]
* IL2 (102532988): interleukin-2 [K05429]
* SYK (102539951): tyrosine-protein kinase SYK isoform X1 [K05855; EC 2.7.10.2]
* PLCG2 (102540897): 1-phosphatidylinositol 4,5-bisphosphate phosphodiesterase gamma-2 isoform X1 [K05859; EC 3.1.4.11]
* ADAM17 (102542735): disintegrin and metalloproteinase domain-containing protein 17 isoform X2 [K06059; EC 3.4.24.86]
* SELP (102540652): selectin, platelet [K06496]
* NRP1 (102526826): neuropilin 1 [K06724]
* IKBKB (102528824): inhibitor of nuclear factor kappa-B kinase subunit beta isoform X1 [K07209; EC 2.7.11.10]
* IKBKG (102541871): NF-kappa-B essential modulator isoform X1 [K07210]
* IKBKE (102539212): inhibitor of nuclear factor kappa-B kinase subunit epsilon [K07211; EC 2.7.11.10]
* HBEGF (102526952): heparin-binding EGF-like growth factor [K08523]
* TMPRSS2 (102536092): transmembrane protease serine 2 isoform X1 [K09633; EC 3.4.21.122]
* ACE2 (102526063): angiotensin-converting enzyme 2 [K09708; EC 3.4.17.23]
* CXCL8 (102533127): interleukin-8 [K10030]
* TLR2 (102525227): toll-like receptor 2 [K10159]
* TLR4 (102529688): toll-like receptor 4 isoform X1 [K10160]
* TLR8 (102541907): toll-like receptor 8 isoform X1 [K10170]
* JAK1 (102544505): tyrosine-protein kinase JAK1 [K11217; EC 2.7.10.2]
* TYK2 (102528960): non-receptor tyrosine-protein kinase TYK2 isoform X1 [K11219; EC 2.7.10.2]
* STAT1 (102544679): signal transducer and activator of transcription 1-alpha/beta isoform X5 [K11220]
* STAT2 (102545696): signal transducer and activator of transcription 2 [K11221]
* ISG15 (102538534): ubiquitin cross-reactive protein [K12159]
* RIGI (102535469): probable ATP-dependent RNA helicase DDX58 [K12646; EC 5.6.2.6]
* IFIH1 (102543498): interferon-induced helicase C domain-containing protein 1 [K12647; EC 5.6.2.6]
* MAVS (102539671): mitochondrial antiviral-signaling protein isoform X1 [K12648]
* STING1 (102528957): stimulator of interferon genes protein [K12654]
* CXCL10 (102531496): C-X-C motif chemokine 10 [K12671]
* NLRP3 (102527680): NACHT, LRR and PYD domains-containing protein 3 [K12800]
* ADAR (102527263): LOW QUALITY PROTEIN: double-stranded RNA-specific adenosine deaminase [K12968; EC 3.5.4.37]
* 102530627: uncharacterized protein LOC102530627 [K14216; EC 2.7.7.84]
* 102526463: C-C motif chemokine 2 [K14624]
* MX1 (102534753): interferon-induced GTP-binding protein Mx1 [K14754]
* MX2 (102536350): LOW QUALITY PROTEIN: interferon-induced GTP-binding protein Mx2 [K14754]
* EIF2AK2 (102532064): interferon-induced, double-stranded RNA-activated protein kinase isoform X1 [K16195; EC 2.7.11.1]
* CGAS (102545127): cyclic GMP-AMP synthase [K17834; EC 2.7.7.86]
* PRKCB (102526158): protein kinase C beta type isoform X1 [K19662; EC 2.7.11.13]
* PRKCG (102542323): protein kinase C gamma type [K19663; EC 2.7.11.13]
* CYBB (102540012): cytochrome b-245 heavy chain [K21421; EC 1.-.-.-]
